Organism: Chlamydomonas reinhardtii
Source: MapMan bin assignment (MapMan 3, JGI v5.5)

Splicing (5):
- CHLRE_06g254800v5 (uncharacterized protein)
- CHLRE_12g553750v5 (uncharacterized protein)
- CHLRE_10g437850v5 (uncharacterized protein)
- CHLRE_14g628100v5 (uncharacterized protein)
- CHLRE_01g038650v5 (uncharacterized protein)

MapMan bin: RNA > RNA binding;RNA > processing
Parent bin: RNA > RNA binding;RNA
Child terms with annotated genes: RNA > RNA binding;RNA > processing > splicing (5)
